A KEGG organism pathway
Organism: Botrimarina mediterranea (Prokaryotes > Bacteria > Planctomycetota > Botrimarina)
Genes are placed on KEGG's reference pathway by orthology. The organism may not use every step.

## Reaction sequence 1 (genes listed for only part of it)
1. UDP-N-acetyl-alpha-D-glucosamine => UDP-3-O-(3-hydroxytetradecanoyl)-N-acetylglucosamine. (3R)-3-Hydroxytetradecanoyl-[acyl-carrier protein] + UDP-N-acetyl-alpha-D-glucosamine <=> Acyl-carrier protein + UDP-3-O-(3-hydroxytetradecanoyl)-N-acetylglucosamine (R04567, EC 2.3.1.129). Catalysed by UDP-N-acetylglucosamine acyltransferase: lpxA_1 (Spa11_05980), lpxA_2 (Spa11_14850).
2. UDP-3-O-(3-hydroxytetradecanoyl)-N-acetylglucosamine => UDP-3-O-(3-hydroxytetradecanoyl)-D-glucosamine. UDP-3-O-(3-hydroxytetradecanoyl)-N-acetylglucosamine + H2O <=> UDP-3-O-(3-hydroxytetradecanoyl)-D-glucosamine + Acetate (R04587, EC 3.5.1.108). Catalysed by UDP-3-O-[3-hydroxymyristoyl] N-acetylglucosamine deacetylase: lpxC (Spa11_14840).
3. UDP-3-O-(3-hydroxytetradecanoyl)-D-glucosamine => UDP-2,3-bis(3-hydroxytetradecanoyl)glucosamine. UDP-3-O-(3-hydroxytetradecanoyl)-D-glucosamine + (3R)-3-Hydroxytetradecanoyl-[acyl-carrier protein] <=> UDP-2,3-bis(3-hydroxytetradecanoyl)glucosamine + Acyl-carrier protein (R04550, EC 2.3.1.191). Catalysed by UDP-3-O-[3-hydroxymyristoyl] glucosamine N-acyltransferase: lpxD (Spa11_06340).
4. UDP-2,3-bis(3-hydroxytetradecanoyl)glucosamine => Lipid X. UDP-2,3-bis(3-hydroxytetradecanoyl)glucosamine + H2O <=> UMP + Lipid X (R04549, EC 3.6.1.54). Catalysed by UDP-2,3-diacylglucosamine hydrolase: Spa11_06350.
5. UDP-2,3-bis(3-hydroxytetradecanoyl)glucosamine + Lipid X => Lipid A disaccharide. UDP-2,3-bis(3-hydroxytetradecanoyl)glucosamine + Lipid X <=> UDP + Lipid A disaccharide (R04606, EC 2.4.1.182). Catalysed by lipid-A-disaccharide synthase: Spa11_32640.
6. Lipid A disaccharide => 2,3,2'3'-Tetrakis(3-hydroxytetradecanoyl)-D-glucosaminyl-1,6-beta-D-glucosamine 1,4'-bisphosphate. ATP + Lipid A disaccharide <=> ADP + 2,3,2'3'-Tetrakis(3-hydroxytetradecanoyl)-D-glucosaminyl-1,6-beta-D-glucosamine 1,4'-bisphosphate (R04657, EC 2.7.1.130). Catalysed by tetraacyldisaccharide 4'-kinase: lpxK (Spa11_37690).
7. 2,3,2'3'-Tetrakis(3-hydroxytetradecanoyl)-D-glucosaminyl-1,6-beta-D-glucosamine 1,4'-bisphosphate => 3-Deoxy-D-manno-octulosonyl-lipid IV(A). 2,3,2'3'-Tetrakis(3-hydroxytetradecanoyl)-D-glucosaminyl-1,6-beta-D-glucosamine 1,4'-bisphosphate + CMP-3-deoxy-D-manno-octulosonate <=> 3-Deoxy-D-manno-octulosonyl-lipid IV(A) + CMP (R04658, EC 2.4.99.12). Catalysed by 3-deoxy-D-manno-octulosonic-acid transferase: waaA (Spa11_40300).
8. 3-Deoxy-D-manno-octulosonyl-lipid IV(A) => KDO2-lipid IVA. 3-Deoxy-D-manno-octulosonyl-lipid IV(A) + CMP-3-deoxy-D-manno-octulosonate <=> KDO2-lipid IVA + CMP (R05074, EC 2.4.99.13). Catalysed by 3-deoxy-D-manno-octulosonic-acid transferase: waaA.
9. KDO2-lipid IVA => Lauroyl-KDO2-lipid IV(A). Dodecanoyl-[acyl-carrier protein] + KDO2-lipid IVA <=> Lauroyl-KDO2-lipid IV(A) + Acyl-carrier protein (R05146, EC 2.3.1.241). Catalysed by Kdo2-lipid IVA lauroyltransferase/acyltransferase: htrB (Spa11_28150).
10. Lauroyl-KDO2-lipid IV(A) => KDO2-lipid A. Reaction R05075. No gene is listed for this step.

## Further reactions
- Octadecanoyl-[acyl-carrier protein] + H. pylori KDO2-lipid IVA <=> Stearoyl-KDO2-lipid IVA + Acyl-carrier protein (R12193, EC 2.3.1.-). Catalysed by Kdo2-lipid IVA lauroyltransferase/acyltransferase: htrB.
- 3-Deoxy-D-manno-octulosonyl-lipid IV(A) + CMP-3-deoxy-D-manno-octulosonate <=> Di[3-deoxy-D-manno-octulosonyl]-lipid IV(A) + CMP (R06285, EC 2.4.99.13). Catalysed by 3-deoxy-D-manno-octulosonic-acid transferase: waaA.

## Other genes on the map
- rfaC (Spa11_24330): Lipopolysaccharide heptosyltransferase 1 [K02841; EC 2.4.99.23]
- rfaF (Spa11_28390): ADP-heptose--LPS heptosyltransferase 2 [K02843; EC 2.4.99.24]

Name of this pathway: Lipopolysaccharide biosynthesis - Botrimarina mediterranea
KEGG pathway bmei00540
Class: Metabolism > Glycan biosynthesis and metabolism

Lipopolysaccharide (LPS) is the major component of the outer membrane of Gram-negative bacteria consisting of three domains: a hydrophobic anchor called lipid A, a non-repeating core oligosaccharide (OS) and a repetitive glycan polymer called O-antigen or O-polysaccharide (O-PS). The enzymes for the biosynthesis of lipid A are well conserved among Gram-negative bacterial species. The core OS connecting lipid A with O-antigen is divided into inner and outer parts. Five core types, K-12 and R1-R4, are identified in Escherichia coli, with the common inner part composed of Kdo (ketodeoxyoctulosonic acid) and Hep (heptose) residues and the outer part made of various sugar residues. O-antigen is the most variable part used for serotyping of pathogenic Escherichia coli, where about 170 types are known. All three domains are involved in toxicity, pathogenicity, antimicrobial resistance and other activities.
